# Carbon fixation pathways in prokaryotes - Candidatus Planktophila sulfonica
KEGG pathway psuf00720
Organism: Candidatus Planktophila sulfonica (Prokaryotes > Bacteria > Actinomycetota > Planktophila)
Projected from a reference pathway through KEGG orthologs, so not all of it need apply to this organism.
Class: Metabolism > Energy metabolism

Reductive citrate cycle (Arnon-Buchanan cycle) (module M00173, partly present):
1. Acetyl-CoA => Pyruvate. Reaction R01196 or R10866. No gene is listed for this step.
2. Pyruvate => Phosphoenolpyruvate. Reaction R00199 or R00206. No gene is listed for this step.
3. Phosphoenolpyruvate => Oxaloacetate. Orthophosphate + Oxaloacetate <=> H2O + Phosphoenolpyruvate + CO2 (R00345, EC 4.1.1.31). Catalysed by phosphoenolpyruvate carboxylase: A1sIA56_00675.
4. Oxaloacetate => (S)-Malate. (S)-Malate + NAD+ <=> Oxaloacetate + NADH + H+ (R00342, EC 1.1.1.37). Catalysed by malate dehydrogenase: A1sIA56_05265.
5. (S)-Malate <=> Fumarate. (S)-Malate <=> Fumarate + H2O (R01082, EC 4.2.1.2). Catalysed by fumarate hydratase, class I: A1sIA56_00775.
6. Fumarate <=> Succinate. Quinone + Succinate <=> Hydroquinone + Fumarate (R02164, EC 1.3.5.1). Catalysed by succinate dehydrogenase flavoprotein subunit: A1sIA56_06640; succinate dehydrogenase iron-sulfur subunit: A1sIA56_06635.
7. Succinate => Succinyl-CoA. ATP + Succinate + CoA <=> ADP + Orthophosphate + Succinyl-CoA (R00405, EC 6.2.1.5). Catalysed by succinyl-CoA synthetase alpha subunit: A1sIA56_05295; succinyl-CoA synthetase beta subunit: A1sIA56_05300.
8. Succinyl-CoA => 2-Oxoglutarate. Reaction R01197. No gene is listed for this step.
9. 2-Oxoglutarate => Isocitrate. Isocitrate + NADP+ <=> 2-Oxoglutarate + CO2 + NADPH + H+ (R00267, EC 1.1.1.42). Catalysed by isocitrate dehydrogenase: A1sIA56_05260.
10. Isocitrate => cis-Aconitate. Isocitrate <=> cis-Aconitate + H2O (R01900, EC 4.2.1.3). Catalysed by aconitate hydratase A / 2-methylisocitrate dehydratase: A1sIA56_04100.
11. cis-Aconitate => Citrate. Citrate <=> cis-Aconitate + H2O (R01325, EC 4.2.1.3). Catalysed by aconitate hydratase A / 2-methylisocitrate dehydratase: A1sIA56_04100.
12. Citrate => (3S)-Citryl-CoA. Reaction R01322. No gene is listed for this step.
13. (3S)-Citryl-CoA => Oxaloacetate + Acetyl-CoA. Reaction R00354. No gene is listed for this step.

Further reactions:
10-Formyltetrahydrofolate => 5,10-Methenyltetrahydrofolate. 5,10-Methenyltetrahydrofolate + H2O <=> 10-Formyltetrahydrofolate + H+ (R01655, EC 3.5.4.9). Catalysed by methylenetetrahydrofolate dehydrogenase (NADP+) / methenyltetrahydrofolate cyclohydrolase: A1sIA56_05275.
5,10-Methenyltetrahydrofolate => 5,10-Methylenetetrahydrofolate. 5,10-Methylenetetrahydrofolate + NADP+ <=> 5,10-Methenyltetrahydrofolate + NADPH (R01220, EC 1.5.1.5). Catalysed by methylenetetrahydrofolate dehydrogenase (NADP+) / methenyltetrahydrofolate cyclohydrolase: A1sIA56_05275.
5,10-Methylenetetrahydrofolate => 5-Methyltetrahydrofolate. 5-Methyltetrahydrofolate + NAD+ <=> 5,10-Methylenetetrahydrofolate + NADH + H+ (R07168, EC 1.5.1.54). Catalysed by methylenetetrahydrofolate reductase (NADH): A1sIA56_02590.
Acetate => Acetyl-CoA. ATP + Acetate + CoA <=> AMP + Diphosphate + Acetyl-CoA (R00235, EC 6.2.1.1). Catalysed by acetyl-CoA synthetase: A1sIA56_06320.
